Mucor circinelloides MU402 v1.0 (Muccir1_3)
===========================================

Carbohydrate-active enzymes of this genome, by CAZy family (JGI protein ids).
Taxonomy ID: 36080
Lineage: cellular organisms; Eukaryota; Opisthokonta; Fungi; Fungi incertae sedis; Mucoromycota; Mucoromycotina; Mucoromycetes; Mucorales; Mucorineae; Mucoraceae; Mucor
PMID: 31679929
Glycoside Hydrolases (GH) in 107 proteins; GlycosylTransferases (GT) in 147 proteins; Polysaccharide Lyases (PL) in 5 proteins; Carbohydrate Esterases (CE) in 39 proteins; Auxiliary Activitys (AA) in 15 proteins; Carbohydrate-Binding Modules (CBM) in 41 proteins

GH3
  1476179
  1476198
  1461495
  1465390
  1389921
  1381784
GH5
  1406656
  1327307
  1473364
  1427907
  1427990
  1367325
  1431525
GH8
  1396573
  1320344
GH9
  1279979
  1424052
  1328967
  1303337
GH13+GH133
  1365739
GH15
  1333463
  1365790
GH16
  1368774
  1419648
  1354433
  1384721
  1331347
  1434333
  1441000
  1351255
GH17
  1466094
  1431711
  1399700
GH18
  1341242
  1334632
  1150565
  1441333
  1361643
  1297441
  1327778
  1464663
  1428944
GH18+CBM19
  1469467
  1473236
  1335133
GH18+CBM5
  1315862
  1464542
GH18+CBM5+CBM5
  1459209
GH20
  1421959
  1399338
  1294022
  1424609
GH27
  1037700
GH28
  1335887
  1366342
GH29
  1401401
  1456000
GH31
  1292056
  1360650
  1282097
  1336268
  1296698
GH35
  1309754
GH36
  1305369
  1143302
  1072663
  1373065
GH37
  1388880
  1379036
  1385107
  1305522
  1298682
GH38
  1403791
  1454809
GH46
  1364947
  1430682
GH47
  1475434
  1286217
  1392980
  1403277
  1305460
  1324325
  1153684
  1172714
GH63
  1278647
GH72+CBM43
  1423766
GH81
  1425434
GH85
  1058372
GH125
  1286769
  1283197
GH134
  1376548
  1471541
  1375418
GH152
  1281880
  1393558
  1406038
  1320541
  1473566
GHnc
  1106426
  1254543
  1315246
  1373056
  1033815
GT1
  1333625
  1399478
  1289012
  1376608
  1303955
  1433195
  1367388
  1457292
  1475545
  1355060
  1323574
  1348884
  1387533
  1378572
GT2
  1436780
  1433346
  1125919
  1454339
  1460949
  1471324
  1364017
  1041593
  1296162
  1368076
  1308370
  1353923
  1438657
  1306317
  1384805
  1329524
  1160917
  1114886
  1279926
  1470482
  1305235
  1374507
  1294254
  1296352
  1379884
  1404426
  1449465
  1307193
  1370897
GT3
  1302956
  1360040
GT4
  1314302
  1319789
  1367584
  1375985
  1246502
  1349769
GT8
  1386783
  1291264
GT8+GT64
  1400966
GT10
  1277684
  1368482
GT15
  1458447
  1335672
  1447275
  1293966
  1354564
  1278586
  1271128
  1327996
  1362345
  1453070
  1293467
  1057724
  1447276
  1317832
  1422334
  1304379
  1453071
  1382137
GT17
  1398476
GT20
  1299097
  1453440
  1295058
  1462956
  1321268
  1297914
  1355521
  1437654
GT21
  1398002
GT22
  1468014
  1273374
  1272091
  1326947
GT24
  1453281
GT31
  1393569
  1367937
GT31+GT32
  1400168
GT33
  1292045
GT34
  1401529
  1367748
GT35
  1400585
  1405288
GT39
  1427472
  1391118
  1396584
  1335424
  1276162
  1308457
  1336442
  1271747
GT41
  1348594
GT47
  1356835
GT48
  1456796
  1336557
  1440086
GT49
  1376051
  1442151
  1279690
  1319853
  1459887
  1383408
  1382153
  1393599
  1389476
GT50
  1364202
GT57
  1452167
  1038875
GT58
  1420742
GT59
  1388783
GT62
  1303546
  1274661
  1357285
  1361299
  1399124
  1421651
GT64
  1387153
GT66
  1284842
GT71
  1390274
  1057716
  1446908
  1431665
  1277323
GT76
  1400922
GT77
  1276246
  1280434
  1375061
GT139
  1283008
GTnc
  1384579
  1383538
  1365446
PL8
  1379082
  1277353
PL14
  1387632
  1364230
PL38
  1352053
CE4
  1420755
  1075563
  1439388
  1391354
  1282855
  1433179
  1455335
  1392119
  1276406
  1324950
  1311691
  1058627
  1301556
  1012797
  1391355
  1439387
  1278640
  1323558
  1357702
  1388653
  1356107
  1357733
  1361892
  1419223
  1321223
CE9
  1275649
  1439178
CE16
  1273039
CEnc
  1345468
  1455185
  1388110
  1403057
  1469801
  1378756
  1002954
  1272488
  1015296
CEnc+CBM108
  1289841
  1362272
AA1
  1334686
  1464764
  1353278
  1061034
  1328052
  1383228
AA3
  1317323
  1364315
AA5
  1452972
  1349317
AA6
  1273611
  1324240
  1352492
  1279894
  1439583
CBM1+GH45
  1387634
CBM12
  1388031
CBM13
  1397593
  1379214
  1378759
  1363855
  1350462
  1437395
  1398334
  1462943
  1402821
  1368695
  1357106
  1399038
  1369182
CBM13+CBM13+CBM13
  1456983
CBM13+CBM13+CBM13+CBM13+CBMnc+CBM13+CBMnc+CBM13+CBM13
  1133909
CBM21
  1375692
  1378067
  1362227
  1382497
  1393951
CBM21+GH15
  1461237
CBM48
  1349303
  1279915
  1383190
CBM48+GH13
  1405237
CBM50
  1331386
  1336403
  1421825
  1385806